# Glycosphingolipid biosynthesis - ganglio series - Solanum tuberosum (potato)
KEGG pathway sot00604
Organism: Solanum tuberosum (potato) (Eukaryotes > Plants > Eudicots > Nightshade family)
Genes are placed on KEGG's reference pathway by orthology. The organism may not use every step.
Class: Metabolism > Glycan biosynthesis and metabolism

Reactions
GM1 => GM2. GM1 + H2O <=> GM2 + D-Galactose (R06010, EC 3.2.1.23). Catalysed by beta-galactosidase: 102586853.
GM2 => GM3. GM2 + H2O <=> GM3 + N-Acetyl-D-galactosamine (R06004, EC 3.2.1.52). Catalysed by hexosaminidase: 102599076, 102601921, 102589156.
